Clusters of the STRING functional association network
Organism: Pseudosulfitobacter pseudonitzschiae

Mixed, incl. (S)-2-haloacid dehalogenase activity, and Organic cation transmembrane transporter activity: SHF54724.1, SHF54755.1, SHF54781.1, SHF54842.1, SHF54870.1, SHF54894.1, SHF54921.1
Lipid A biosynthesis: lpxD, fabZ, lpxA, SHF79874.1, lpxB
Mixed, incl. Hydantoinase B/oxoprolinase, and N-methylhydantoinase (ATP-hydrolyzing) activity: SHF55126.1, SHF55155.1, SHF55183.1, SHF55208.1, SHF55275.1
Mostly uncharacterized, incl. Lipid homeostasis, and Aldo/keto reductase family: SHE63023.1, SHE89471.1, SHE89493.1, SHF27408.1, dkgB, sad, SHF32358.1, gpr-3, SHF32512.1, SHF32570.1, gsiB, SHF48536.1, SHF51398.1, SHF51420.1, SHF75252.1, SHF75279.1, SHF75311.1, yfkN-2, SHF75406.1, SHF75443.1, SHF94892.1, SHF94919.1, SHF94948.1, SHF94969.1, SHG00658.1, SHG00689.1, SHG10178.1, SHG10207.1, SHG10231.1
Mixed, incl. Lipid homeostasis, and Aldo/keto reductase family: SHE63023.1, SHF27408.1, dkgB, sad, SHF32358.1, gpr-3, SHF32512.1, SHF32570.1, gsiB, SHF48536.1, SHF51398.1, SHF51420.1, SHF75252.1, SHF75279.1, SHF75311.1, SHG00658.1, SHG00689.1, SHG10178.1, SHG10207.1, SHG10231.1
Mixed, incl. Aldo/keto reductase family, and Carboxymuconolactone decarboxylase family: SHF27408.1, dkgB, sad, SHF32358.1, gpr-3, SHF32512.1, SHF32570.1, gsiB, SHF48536.1, SHF75252.1, SHF75279.1, SHF75311.1
Mixed, incl. Carboxymuconolactone decarboxylase family, and Aldo/keto reductase family: SHF27408.1, dkgB, gsiB, SHF48536.1, SHF75252.1, SHF75279.1, SHF75311.1
Mixed, incl. Aldo/keto reductase family, and Lipopolysaccharide metabolic process: sad, SHF32358.1, gpr-3, SHF32512.1, SHF32570.1
Lipid homeostasis, and Cardiolipin synthase activity: SHE63023.1, SHF51398.1, SHF51420.1, SHG00658.1, SHG00689.1
Mixed, incl. 5-Nucleotidase/apyrase, and BetI-type transcriptional repressor, C-terminal: yfkN-2, SHF75406.1, SHF75443.1, SHF94892.1, SHF94919.1, SHF94948.1, SHF94969.1
Lipopolysaccharide biosynthesis, and CBS domain: waaA, kdsA, lpxK, kdsD, kdsB
Mixed, incl. Branched-chain amino acid transport system / permease component, and Periplasmic binding protein domain: SHE66111.1, livH, livM, lptB, livF, SHE68062.1, lptB-2, livF-2, livH-2, livM-2, prpE, cysA, livH-4, livM-4, SHF58837.1, livF-4, SHF58892.1, livF-6, lptB-5, livM-6, livH-6, SHF71769.1, SHF90933.1, SHF91034.1, SHF91066.1, SHF91087.1, SHF91123.1, SHF95443.1, SHF95460.1, SHF95479.1, SHF95502.1, SHF95528.1, SHG19270.1, SHG19298.1, SHG19330.1, SHG19357.1, SHG19380.1, SHG19412.1, SHG29091.1, SHG29119.1, SHG29144.1, SHG29173.1, SHG29197.1, fadH-3, lptB-6, SHG30634.1, livH-7, livM-7, livF-7, SHG30749.1, SHG30784.1, SHG34450.1, SHG34486.1, SHG34515.1, SHG34555.1, SHG34585.1, SHG34618.1, SHG34649.1, SHG34678.1
Mixed, incl. Branched-chain amino acid transport system / permease component, and Periplasmic binding protein domain: SHE66111.1, livH, livM, lptB, livF, SHE68062.1, lptB-2, livF-2, livH-2, livM-2, prpE, cysA, livH-4, livM-4, SHF58837.1, livF-4, SHF58892.1, livF-6, lptB-5, livM-6, livH-6, SHF71769.1, SHF90933.1, SHF91034.1, SHF91066.1, SHF91087.1, SHF91123.1, SHF95443.1, SHF95460.1, SHF95479.1, SHF95502.1, SHF95528.1, SHG19270.1, SHG19298.1, SHG19330.1, SHG19357.1, SHG19380.1, SHG19412.1, SHG29091.1, SHG29119.1, SHG29144.1, SHG29173.1, SHG29197.1, fadH-3, lptB-6, SHG30634.1, livH-7, livM-7, livF-7, SHG30749.1, SHG30784.1
Branched-chain amino acid transport system / permease component, and Periplasmic binding protein domain: SHE66111.1, livH, livM, lptB, livF, SHE68062.1, lptB-2, livF-2, livH-2, livM-2, livF-6, lptB-5, livM-6, livH-6, SHF71769.1, SHF90933.1, SHF91034.1, SHF91066.1, SHF91087.1, SHF91123.1, SHF95443.1, SHF95460.1, SHF95479.1, SHF95502.1, SHF95528.1, SHG29091.1, SHG29119.1, SHG29144.1, SHG29173.1, SHG29197.1
Branched-chain amino acid transport system / permease component, and Periplasmic binding protein domain: SHE66111.1, livH, livM, lptB, livF, SHF90933.1, SHF91034.1, SHF91066.1, SHF91087.1, SHF91123.1, SHF95443.1, SHF95460.1, SHF95479.1, SHF95502.1, SHF95528.1, SHG29091.1, SHG29119.1, SHG29144.1, SHG29173.1, SHG29197.1
Branched-chain amino acid transport system / permease component, and Periplasmic binding protein domain: SHE66111.1, livH, livM, lptB, livF, SHF90933.1, SHF91034.1, SHF91066.1, SHF91087.1, SHF91123.1, SHF95443.1, SHF95460.1, SHF95479.1, SHF95502.1, SHF95528.1
Periplasmic binding protein domain, and Branched-chain amino acid transport system / permease component: SHE66111.1, livH, livM, lptB, livF, SHF95443.1, SHF95460.1, SHF95479.1, SHF95502.1, SHF95528.1
Mixed, incl. Leucine-binding protein domain, and Branched-chain amino acid ATP-binding cassette transporter, C-terminal: SHE66111.1, livH, livM, lptB, livF
Mixed, incl. Periplasmic binding protein domain, and Branched-chain amino acid transmembrane transporter activity: SHF95443.1, SHF95460.1, SHF95479.1, SHF95502.1, SHF95528.1
Mixed, incl. Periplasmic binding protein domain, and Branched-chain amino acid transmembrane transporter activity: SHF90933.1, SHF91034.1, SHF91066.1, SHF91087.1, SHF91123.1
Mixed, incl. Branched-chain amino acid ATP-binding cassette transporter, and Leucine binding: SHG29091.1, SHG29119.1, SHG29144.1, SHG29173.1, SHG29197.1
ABC transporter, permease, and Leucine-binding protein domain: SHE68062.1, lptB-2, livF-2, livH-2, livM-2, livF-6, lptB-5, livM-6, livH-6, SHF71769.1
Mixed, incl. Leucine-binding protein domain, and Branched-chain amino acid ATP-binding cassette transporter, C-terminal: SHE68062.1, lptB-2, livF-2, livH-2, livM-2
Mixed, incl. Branched-chain amino acid ATP-binding cassette transporter, and Leucine-binding protein domain: livF-6, lptB-5, livM-6, livH-6, SHF71769.1
Mixed, incl. Fatty acid ligase activity, and Branched-chain amino acid transport system / permease component: prpE, cysA, livH-4, livM-4, SHF58837.1, livF-4, SHF58892.1, SHG19270.1, SHG19298.1, SHG19330.1, SHG19357.1, SHG19380.1, SHG19412.1, fadH-3, lptB-6, SHG30634.1, livH-7, livM-7, livF-7, SHG30749.1, SHG30784.1
Mixed, incl. Fatty acid ligase activity, and Leucine binding: SHG19270.1, SHG19298.1, SHG19330.1, SHG19357.1, SHG19380.1, SHG19412.1, fadH-3, lptB-6, SHG30634.1, livH-7, livM-7, livF-7, SHG30749.1, SHG30784.1
Leucine binding, and Branched-chain amino acid ATP-binding cassette transporter: lptB-6, livH-7, livM-7, SHG30749.1, SHG30784.1
Mixed, incl. Fatty acid ligase activity, and Periplasmic binding protein: SHG19298.1, SHG19330.1, SHG19357.1, SHG19380.1, SHG19412.1
Mixed, incl. CoA-ligase activity, and Periplasmic binding protein: prpE, cysA, livH-4, livM-4, SHF58837.1, livF-4, SHF58892.1
Mixed, incl. Peptidase M50, and Ribosomal large subunit binding: tsf, pyrH, frr, ispU, cdsA, dxr, mmpA
Mixed, incl. Leucine binding, and Branched-chain amino acid transmembrane transporter activity: SHG34486.1, SHG34515.1, SHG34555.1, SHG34618.1, SHG34649.1
Mixed, incl. Periplasmic binding protein, and Branched-chain amino acid transmembrane transporter activity: SHF87884.1, SHF87912.1, SHF87944.1, SHF87968.1, SHF87993.1
Mixed, incl. Tryptophan catabolic process, and Alpha/beta hydrolase fold-3: sdgC, actIII, badR, fadB-4, acrC-2, bclA, kynA, kynU, SHF70939.1, livH-5, livM-5, lptB-4, livF-5, SHF71108.1, SHF96001.1
Mixed, incl. NADH:flavin oxidoreductase/NADH oxidase, N-terminal, and AMP binding: sdgC, actIII, badR, fadB-4, acrC-2, bclA
Mixed, incl. Branched-chain amino acid ATP-binding cassette transporter, and Leucine-binding protein domain: SHF70939.1, livH-5, livM-5, lptB-4, livF-5
Mixed, incl. Nickel cation binding, and Siderophore-interacting protein: ureG, ureF, ureE1, ureC1, SHF35962.1, ureB1, SHF36021.1, ureA, ureD, amiC, livH-3, livM-3, tcyN, livF-3, yqjH
Nickel cation binding: ureG, ureF, ureE1, ureC1, ureB1, ureA, ureD
Mixed, incl. Branched-chain amino acid ATP-binding cassette transporter, and Amide binding: amiC, livH-3, livM-3, tcyN, livF-3
Mixed, incl. Helix_turn_helix multiple antibiotic resistance protein, and 2-oxoglutarate-dependent dioxygenase activity: SHE89122.1, SHE89151.1, SHF37823.1, SHF37853.1, SHF37880.1, SHF37907.1, SHG30338.1, SHG30370.1, SHG30393.1, SHG30421.1, SHG30503.1, SHG30541.1
Mixed, incl. 2-oxoglutarate-dependent dioxygenase activity, and Septum digestion after cytokinesis: SHE89122.1, SHE89151.1, SHF37823.1, SHF37853.1, SHF37880.1, SHF37907.1
